L-arginine biosynthesis in Sphingomonas xanthus

Class: Amino-acid biosynthesis. Proteins placed by automatic annotation (unreviewed entries).

Sub-pathway: N(2)-acetyl-L-ornithine from L-glutamate
Step 1 of 4: amino-acid N-acetyltransferase (EC 2.3.1.1); glutamate N-acetyltransferase (EC 2.3.1.35). Genes: argJ (FMM02_06720, A0A516IRY9)
  L-glutamate + acetyl-CoA = N-acetyl-L-glutamate + CoA + H(+) [RHEA:24292]
  N(2)-acetyl-L-ornithine + L-glutamate = N-acetyl-L-glutamate + L-ornithine [RHEA:15349]
Step 2 of 4: acetylglutamate kinase (EC 2.7.2.8). Genes: argB (FMM02_06715, A0A516IS07)
  N-acetyl-L-glutamate + ATP = N-acetyl-L-glutamyl 5-phosphate + ADP [RHEA:14629]
Step 3 of 4: N-acetyl-gamma-glutamyl-phosphate reductase (EC 1.2.1.38). Genes: argC (FMM02_06725, A0A516IRZ5)
  N-acetyl-L-glutamate 5-semialdehyde + phosphate + NADP(+) = N-acetyl-L-glutamyl 5-phosphate + NADPH + H(+) [RHEA:21588]
Step 4 of 4: acetylornithine transaminase (EC 2.6.1.11). Genes: argD (FMM02_09340, A0A516ITH7)
  N(2)-acetyl-L-ornithine + 2-oxoglutarate = N-acetyl-L-glutamate 5-semialdehyde + L-glutamate [RHEA:18049]

Sub-pathway: carbamoyl phosphate from bicarbonate
Step 1 of 1: carbamoyl-phosphate synthase (glutamine-hydrolyzing) (EC 6.3.5.5). Genes: carA (FMM02_00215, A0A516INR1)
  hydrogencarbonate + L-glutamine + 2 ATP + H2O = carbamoyl phosphate + L-glutamate + 2 ADP + phosphate + 2 H(+) [RHEA:18633]
  L-glutamine + H2O = L-glutamate + NH4(+) [RHEA:15889]
Step 1 of 1: carbamoyl-phosphate synthase (glutamine-hydrolyzing) (EC 6.3.5.5); carbamoyl-phosphate synthase (ammonia) (EC 6.3.4.16). Genes: carB (FMM02_00225, A0A516INN2)
  hydrogencarbonate + L-glutamine + 2 ATP + H2O = carbamoyl phosphate + L-glutamate + 2 ADP + phosphate + 2 H(+) [RHEA:18633]
  hydrogencarbonate + NH4(+) + 2 ATP = carbamoyl phosphate + 2 ADP + phosphate + 2 H(+) [RHEA:18029]

Sub-pathway: L-arginine from L-ornithine and carbamoyl phosphate
Step 2 of 3: argininosuccinate synthase (EC 6.3.4.5). Genes: argG (FMM02_05455, A0A516IRA9)
  L-citrulline + L-aspartate + ATP = 2-(N(omega)-L-arginino)succinate + AMP + diphosphate + H(+) [RHEA:10932]
Step 3 of 3: argininosuccinate lyase (EC 4.3.2.1). Genes: argH (FMM02_05360, A0A516IRD9)
  2-(N(omega)-L-arginino)succinate = fumarate + L-arginine [RHEA:24020]

Not placed at a step:
Other members. Genes: argR (FMM02_06710, A0A516IRZ8)
